Cofactor and Prosthetic Group Biosynthesis in Gorillibacterium massiliense G5
Subsystem of EMBL GEMs Gorillibacterium massiliense G5, a genome-scale metabolic model of Gorillibacterium massiliense G5. It holds 114 reactions and 109 genes.
The model file names no subsystems; reactions are grouped by the subsystem or pathway that their identifiers have in BiGG, VMH, KEGG or MetaCyc, so a group may be only a fragment of its pathway.

1. Acyl-carrier protein synthase (ACPS1), EC 2.7.8.7
   Apoprotein + CoA -> Acyl carrier protein + H+ + Adenosine 3',5'-bisphosphate  (cytosol)
   Genes: WP_040949594.1

2. 4-amino-4-deoxychorismate synthase (ADCS), EC 2.6.1.85
   Chorismate + L-Glutamine -> 4-amino-4-deoxychorismate + L-Glutamate  (cytosol)
   Genes: WP_040953071.1 and WP_040953089.1

3. 4-aminobenzoate synthase (ADCL), EC 4.1.3.38
   4-amino-4-deoxychorismate -> 4-Aminobenzoate + H+ + Pyruvate  (cytosol)
   Genes: WP_040953072.1 or WP_052339426.1

4. 1-deoxy-D-xylulose 5-phosphate synthase (DXPS), EC 2.2.1.7
   Glyceraldehyde 3-phosphate + H+ + Pyruvate -> CO2 + 1-deoxy-D-xylulose 5-phosphate  (cytosol)
   Genes: WP_040951334.1

5. 1-deoxy-D-xylulose reductoisomerase (DXPRIi), EC 1.1.1.267
   1-deoxy-D-xylulose 5-phosphate + H+ + NADPH -> 2-C-methyl-D-erythritol 4-phosphate + NADP+  (cytosol)
   Genes: WP_040948707.1

6. 2-C-methyl-D-erythritol 4-phosphate cytidylyltransferase (MEPCT), EC 2.7.7.60
   2-C-methyl-D-erythritol 4-phosphate + CTP + H+ -> 4-(cytidine 5'-diphospho)-2-C-methyl-D-erythritol + Diphosphate  (cytosol)
   Genes: WP_040953150.1

7. 4-(cytidine 5'-diphospho)-2-C-methyl-D-erythritol kinase (CDPMEK), EC 2.7.1.148
   4-(cytidine 5'-diphospho)-2-C-methyl-D-erythritol + ATP -> 2-phospho-4-(cytidine 5'-diphospho)-2-C-methyl-D-erythritol + ADP + H+  (cytosol)
   Genes: WP_040953032.1

8. 2-C-methyl-D-erythritol 2,4-cyclodiphosphate synthase (MECDPS), EC 4.6.1.12
   2-phospho-4-(cytidine 5'-diphospho)-2-C-methyl-D-erythritol -> 2-C-methyl-D-erythritol 2,4-cyclodiphosphate + CMP  (cytosol)
   Genes: WP_040953149.1

9. 2C-methyl-D-erythritol 2,4 cyclodiphosphate dehydratase (MECDPDH2)
   2-C-methyl-D-erythritol 2,4-cyclodiphosphate + NADH -> 1-hydroxy-2-methyl-2-(E)-butenyl 4-diphosphate + H2O + NAD+  (cytosol)
   Genes: WP_040950155.1

10. 1-hydroxy-2-methyl-2-(E)-butenyl 4-diphosphate reductase (dmpp) (DMPPS), EC 1.17.1.2
   H+ + 1-hydroxy-2-methyl-2-(E)-butenyl 4-diphosphate + NADH -> Dimethylallyl diphosphate + H2O + NAD+  (cytosol)
   Genes: WP_040950338.1 or WP_081756932.1

11. Dimethylallyltranstransferase (DMATT), EC 2.5.1.1
   Dimethylallyl diphosphate + Isopentenyl diphosphate -> Geranyl diphosphate + Diphosphate  (cytosol)
   Genes: WP_040951336.1

12. Geranyltranstransferase (GRTT), EC 2.5.1.10
   Geranyl diphosphate + Isopentenyl diphosphate -> Farnesyl diphosphate + Diphosphate  (cytosol)
   Genes: WP_040951336.1

13. Octaprenyl pyrophosphate synthase (OCTDPS), EC 2.5.1.90
   Farnesyl diphosphate + 5 Isopentenyl diphosphate -> All-trans-Octaprenyl diphosphate + 5 Diphosphate  (cytosol)

14. 1,4-dihydroxy-2-naphthoate octaprenyltransferase (DHNAOT)
   1,4-Dihydroxy-2-naphthoate + All-trans-Octaprenyl diphosphate -> 2-Demethylmenaquinone 8 + CO2 + H+ + Diphosphate  (cytosol)
   Genes: WP_040950747.1

15. S-adenosylmethione:2-demethylmenaquinone methyltransferase (AMMQT8_2)
   2-Demethylmenaquinone 8 + S-Adenosyl-L-methionine -> S-Adenosyl-L-homocysteine + H+ + Menaquinone 8  (cytosol)
   Genes: WP_040950785.1 or WP_040950787.1

16. 1,4-dihydroxy-2-naphthoate octaprenyltransferase (DHNAOT4), EC 2.5.1.74
   1,4-Dihydroxy-2-naphthoate + H+ + All-trans-Octaprenyl diphosphate -> 2-Demethylmenaquinol 8 + CO2 + Diphosphate  (cytosol)
   Genes: WP_040951189.1 and WP_040951190.1

17. S-adenosylmethione:2-demthylmenaquinole methyltransferase (menaquinone 8) (AMMQLT8), EC 2.1.1.163
   2-Demethylmenaquinol 8 + S-Adenosyl-L-methionine -> S-Adenosyl-L-homocysteine + H+ + Menaquinol 8  (cytosol)
   Genes: WP_040949007.1 or WP_040950785.1

18. Hydroxybenzoate octaprenyltransferase (HBZOPT), EC 2.5.1.39
   4-Hydroxybenzoate + All-trans-Octaprenyl diphosphate -> 3-Octaprenyl-4-hydroxybenzoate + Diphosphate  (cytosol)

19. Octaprenyl-hydroxybenzoate decarboxylase (OPHBDC), EC 4.1.1.98
   3-Octaprenyl-4-hydroxybenzoate + H+ -> 2-Octaprenylphenol + CO2  (cytosol)
   Genes: WP_040951189.1 or WP_040952923.1

20. 2-Octaprenylphenol hydroxylase (OPHHX)
   2-Octaprenylphenol + 0.5 O2 -> 2-Octaprenyl-6-hydroxyphenol  (cytosol)
   Genes: WP_040950706.1

21. Isopentenyl-diphosphate D-isomerase (IPDDI), EC 5.3.3.2
   Isopentenyl diphosphate <-> Dimethylallyl diphosphate  (cytosol)
   Genes: WP_040951212.1 or WP_052339773.1

22. 1-hydroxy-2-methyl-2-(E)-butenyl 4-diphosphate reductase (ipdp) (IPDPS), EC 1.17.1.2
   H+ + 1-hydroxy-2-methyl-2-(E)-butenyl 4-diphosphate + NADH -> H2O + Isopentenyl diphosphate + NAD+  (cytosol)
   Genes: WP_040950338.1 or WP_081756932.1

23. Thiazole phosphate synthesis (THZPSN)
   ATP + L-Cysteine + 1-deoxy-D-xylulose 5-phosphate + L-Tyrosine -> 4-Methyl-5-(2-phosphoethyl)-thiazole + L-Alanine + AMP + CO2 + H+ + H2O + Diphosphate + 4-Hydroxy-benzyl alcohol  (cytosol)
   Genes: WP_040952087.1 or (WP_040948401.1 and WP_052339891.1)

24. Thiamine-phosphate diphosphorylase (TMPPP), EC 2.5.1.3
   2-Methyl-4-amino-5-hydroxymethylpyrimidine diphosphate + 4-Methyl-5-(2-phosphoethyl)-thiazole + H+ -> Diphosphate + Thiamin monophosphate  (cytosol)
   Genes: WP_040948287.1

25. Thiamine-phosphate kinase (TMPK), EC 2.7.4.16
   ATP + Thiamin monophosphate -> ADP + Thiamine diphosphate  (cytosol)

26. Dihydrofolate synthase (DHFS), EC 6.3.2.17
   ATP + Dihydropteroate + L-Glutamate -> ADP + 7,8-Dihydrofolate + H+ + Phosphate  (cytosol)
   Genes: WP_040950161.1

27. Dihydrofolate reductase (DHFR), EC 1.5.1.3
   7,8-Dihydrofolate + H+ + NADPH <-> NADP+ + 5,6,7,8-Tetrahydrofolate  (cytosol)
   Genes: WP_040950423.1

28. Glutamyl-tRNA synthetase (GLUTRS), EC 6.1.1.24
   ATP + L-Glutamate + TRNA (Glu) -> AMP + L-Glutamyl-tRNA(Glu) + Diphosphate  (cytosol)
   Genes: WP_040950428.1 or WP_040953148.1

29. Glutamyl-tRNA reductase (GLUTRR), EC 1.2.1.70
   L-Glutamyl-tRNA(Glu) + H+ + NADPH -> L-Glutamate 1-semialdehyde + NADP+ + TRNA (Glu)  (cytosol)
   Genes: WP_040950165.1

30. Glutamate-1-semialdehyde aminotransferase (G1SAT), EC 5.4.3.8
   L-Glutamate 1-semialdehyde <-> 5-Amino-4-oxopentanoate  (cytosol)
   Genes: WP_040949659.1 or WP_040950163.1 or WP_040952743.1

31. Porphobilinogen synthase (PPBNGS), EC 4.2.1.24
   2 5-Amino-4-oxopentanoate -> H+ + 2 H2O + Porphobilinogen  (cytosol)
   Genes: WP_040950146.1

32. Hydroxymethylbilane synthase (HMBS), EC 4.3.1.8
   H2O + 4 Porphobilinogen -> Hydroxymethylbilane + 4 Ammonium  (cytosol)
   Genes: WP_040950148.1

33. Uroporphyrinogen-III synthase (UPP3S), EC 4.2.1.75
   Hydroxymethylbilane -> H2O + Uroporphyrinogen III  (cytosol)
   Genes: WP_040950147.1

34. Uroporphyrinogen methyltransferase (UPP3MT), EC 2.1.1.107
   2 S-Adenosyl-L-methionine + Uroporphyrinogen III -> 2 S-Adenosyl-L-homocysteine + Dihydrosirohydrochlorin + H+  (cytosol)
   Genes: WP_040950147.1

35. Sirohydrochlorin dehydrogenase (NAD) (SHCHD2), EC 1.3.1.76
   Dihydrosirohydrochlorin + NAD+ -> H+ + NADH + Sirohydrochlorin  (cytosol)
   Genes: WP_081756816.1

36. Sirohydrochlorin ferrochelatase (SHCHF), EC 4.99.1.4
   Fe2+ + Sirohydrochlorin -> 3 H+ + Siroheme  (cytosol)
   Genes: WP_081756816.1

37. Uroporphyrinogen decarboxylase (uroporphyrinogen III) (UPPDC1), EC 4.1.1.37
   4 H+ + Uroporphyrinogen III -> 4 CO2 + Coproporphyrinogen III  (cytosol)
   Genes: WP_040950145.1

38. Coproporphyrinogen oxidase (O2 required) (CPPPGO), EC 1.3.3.3
   Coproporphyrinogen III + 2 H+ + O2 -> 2 CO2 + 2 H2O + Protoporphyrinogen IX  (cytosol)
   Genes: WP_040950050.1 or WP_081756608.1

39. Protoporphyrinogen oxidase (aerobic) (PPPGO), EC 1.3.3.4
   1.5 O2 + Protoporphyrinogen IX -> 3 H2O + Protoporphyrin  (cytosol)
   Genes: WP_040950143.1 or WP_040950464.1 or WP_040952269.1

40. Ferrochelatase (FCLT), EC 4.99.1.1
   Fe2+ + Protoporphyrin -> 2 H+ + Protoheme  (cytosol)
   Genes: WP_040949839.1 or WP_040950144.1

41. Protoporphyrinogen oxidase (anaerobic) (PPPGO3), EC 1.3.3.4
   3 Fumarate + Protoporphyrinogen IX -> Protoporphyrin + 3 Succinate  (cytosol)
   Genes: WP_040950464.1

42. Aspartate 1-decarboxylase (ASP1DC), EC 4.1.1.15
   L-Aspartate + H+ -> Beta-Alanine + CO2  (cytosol)
   Genes: WP_040951148.1

43. Pantothenate synthase (PANTS), EC 6.3.2.1
   Beta-Alanine + ATP + (R)-Pantoate -> AMP + H+ + (R)-Pantothenate + Diphosphate  (cytosol)
   Genes: WP_040951149.1 or WP_040951214.1

44. Pantothenate kinase (PNTK), EC 2.7.1.33
   ATP + (R)-Pantothenate -> D-4'-Phosphopantothenate + ADP + H+  (cytosol)
   Genes: WP_040951310.1 or WP_040952107.1 or WP_040953068.1

45. Phosphopantothenate-cysteine ligase (PPNCL2), EC 6.3.2.5
   D-4'-Phosphopantothenate + CTP + L-Cysteine -> N-((R)-4-Phosphopantothenoyl)-L-cysteine + CMP + H+ + Diphosphate  (cytosol)
   Genes: WP_052339175.1

46. Phosphopantothenoylcysteine decarboxylase (PPCDC), EC 4.1.1.36
   N-((R)-4-Phosphopantothenoyl)-L-cysteine + H+ -> CO2 + Pantetheine 4'-phosphate  (cytosol)
   Genes: WP_052339175.1

47. Pantetheine-phosphate adenylyltransferase (PTPATi), EC 2.7.7.3
   ATP + H+ + Pantetheine 4'-phosphate -> Dephospho-CoA + Diphosphate  (cytosol)
   Genes: WP_040948611.1

48. Dephospho-CoA kinase (DPCOAK), EC 2.7.1.24
   ATP + Dephospho-CoA -> ADP + CoA + H+  (cytosol)
   Genes: WP_040952687.1

49. L-aspartate oxidase (ASPO6), EC 1.4.3.16
   L-Aspartate + O2 -> H+ + Hydrogen peroxide + Iminoaspartate  (cytosol)

50. Quinolinate synthase (QULNS), EC 2.5.1.72
   Dihydroxyacetone phosphate + Iminoaspartate -> 2 H2O + Phosphate + Quinolinate  (cytosol)
   Genes: WP_040953066.1

51. Nicotinate-nucleotide diphosphorylase (carboxylating) (NNDPR), EC 2.4.2.19
   2 H+ + 5-Phospho-alpha-D-ribose 1-diphosphate + Quinolinate -> CO2 + Nicotinate D-ribonucleotide + Diphosphate  (cytosol)
   Genes: WP_040953087.1

52. Biotin synthase (BTS3r), EC 2.8.1.6
   Dethiobiotin + 2 Sulfur <-> Biotin + Hydrogen sulfide  (cytosol)
   Genes: WP_040952082.1

53. Cyclic pyranopterin monophosphate synthase (CPMPS), EC 4.1.99.18
   GTP + H2O -> Cyclic pyranopterin monophosphate + Diphosphate  (cytosol)
   Genes: WP_040948837.1 and WP_052339809.1

54. Molybdopterin synthase (MPTS)
   Cyclic pyranopterin monophosphate + Cu2+ + 2 MoaD Protein with thiocarboxylate -> 5 H+ + 2 MoaD Protein with carboxylate + Molybdopterin  (cytosol)

55. Molybdopterin synthase sulfurylase (MPTSS)
   ATP + H+ + MoaD Protein with carboxylate -> MoaD Protein with bound AMP + Diphosphate  (cytosol)
   Genes: WP_052339428.1

56. MoaD sulfuration (nadh, assumed) (MOADSUx)
   IscS with bound sulfur + MoaD Protein with bound AMP + NADH -> AMP + IscS sulfur acceptor protein + MoaD Protein with thiocarboxylate + NAD+  (cytosol)

57. ISC Cysteine desulfuration (ICYSDS)
   L-Cysteine + IscS sulfur acceptor protein -> L-Alanine + IscS with bound sulfur  (cytosol)
   Genes: WP_040950036.1

58. ISC [2Fe-2S] regeneration (I2FE2SR)
   [2Fe-1S] desulfurated iron-sulfur cluster + IscS with bound sulfur + IscU scaffold protein -> 4 H+ + IscS sulfur acceptor protein + IscU with bound [2Fe-2S] cluster  (cytosol)
   Genes: (WP_040950036.1 and WP_040952569.1) or (WP_040950036.1 and WP_040952926.1)

59. ISC [2Fe-2S] Synthesis II (I2FE2SS2)
   FADH2 + 2 Fe2+ + 2 IscS with bound sulfur + IscU with bound [2Fe-2S] cluster -> FAD + 6 H+ + 2 IscS sulfur acceptor protein + IscU with two bound [2Fe-2S] clusters  (cytosol)
   Genes: WP_040950036.1 and WP_040952926.1

60. ISC [4Fe-4S] Reduction (I4FE4SR)
   FADH2 + 2 H+ + IscU with two bound [2Fe-2S] clusters -> FAD + IscU with bound [4Fe-4S] cluster  (cytosol)
   Genes: WP_040952569.1 or (WP_040950036.1 and WP_040952926.1)

61. ISC [4Fe-4S] Transfer (I4FE4ST)
   4 H+ + IscU with bound [4Fe-4S] cluster -> [4Fe-4S] iron-sulfur cluster + IscU scaffold protein  (cytosol)
   Genes: WP_040950036.1 and WP_040952926.1

62. Iron-sulfur cluster damage (peroxide, spontaneous) (FESD1s)
   2 [4Fe-4S] iron-sulfur cluster + 2 H+ + Hydrogen peroxide -> 2 [3Fe-4S] damaged iron-sulfur cluster + 2 Fe3+ + 2 H2O  (cytosol)
   Genes: none (spontaneous)

63. Iron-sulfur cluster repair (FESR)
   [3Fe-4S] damaged iron-sulfur cluster + Fe2+ -> [4Fe-4S] iron-sulfur cluster  (cytosol)
   Genes: WP_081756604.1

64. Lipoate synthase (LIPOS)
   [4Fe-4S] iron-sulfur cluster + 2 S-Adenosyl-L-methionine + H+ + NAD+ + Octanoate (protein bound) -> [2Fe-2S] iron-sulfur cluster + 2 5'-Deoxyadenosine + 2 Fe2+ + Lipoate (protein bound) + 2 L-Methionine + NADH  (cytosol)
   Genes: WP_040950258.1

65. Biotin synthase (BTS5)
   [2Fe-2S] iron-sulfur cluster + S-Adenosyl-L-methionine + Dethiobiotin -> [2Fe-1S] desulfurated iron-sulfur cluster + Biotin + 5'-Deoxyadenosine + H+ + L-Methionine  (cytosol)

66. 5'-deoxyadenosine nuclosidase (5DOAN)
   5'-Deoxyadenosine + H2O -> 5'-deoxyribose + Adenine  (cytosol)

67. ISC [2Fe-2S] Transfer (I2FE2ST)
   4 H+ + IscU with bound [2Fe-2S] cluster -> [2Fe-2S] iron-sulfur cluster + IscU scaffold protein  (cytosol)
   Genes: WP_040950036.1 and WP_040952926.1

68. Molybdopterin adenylyltransferase (MPTAT), EC 2.7.7.75
   ATP + H+ + Molybdopterin -> Adenylated molybdopterin + Diphosphate  (cytosol)
   Genes: WP_040952170.1

69. Bis-molybdenum cofactor synthase (BMOCOS)
   Molybdenum cofactor + Adenylated molybdopterin -> AMP + Bis-molybdenum cofactor + Cu2+  (cytosol)
   Genes: WP_040948808.1

70. Bis-molybdopterin guanine dinucleotide synthase (single GDP) (BMOGDS1)
   Bis-molybdenum cofactor + GTP + H+ -> Bis-molybdopterin mono-guanine dinucleotide + Diphosphate  (cytosol)
   Genes: WP_081756666.1 or WP_081757028.1

71. Bis-molybdopterin guanine dinucleotide synthase (BMOGDS2)
   Bis-molybdopterin mono-guanine dinucleotide + GTP + H+ -> Bis-molybdopterin guanine dinucleotide + Diphosphate  (cytosol)
   Genes: WP_081756666.1 or WP_081757028.1

72. Molybdenum cofactor synthase (MOCOS)
   2 H+ + Molybdate + Adenylated molybdopterin -> AMP + Cu2+ + H2O + Molybdenum cofactor  (cytosol)
   Genes: WP_040948808.1

73. 3,4-Dihydroxy-2-butanone-4-phosphate synthase (DB4PS), EC 4.1.99.12
   D-Ribulose 5-phosphate -> 3,4-dihydroxy-2-butanone 4-phosphate + Formate + H+  (cytosol)
   Genes: WP_040951241.1

74. Riboflavin synthase (RBFSa), EC 2.5.1.78
   4-(1-D-Ribitylamino)-5-aminouracil + 3,4-dihydroxy-2-butanone 4-phosphate -> 6,7-Dimethyl-8-(1-D-ribityl)lumazine + 2 H2O + Phosphate  (cytosol)
   Genes: WP_040951240.1 or (WP_040951240.1 and WP_040951242.1)

75. Riboflavin synthase (RBFSb), EC 2.5.1.9
   2 6,7-Dimethyl-8-(1-D-ribityl)lumazine -> 4-(1-D-Ribitylamino)-5-aminouracil + Riboflavin  (cytosol)
   Genes: WP_040951240.1 and WP_040951242.1

76. Riboflavin kinase (RBFK), EC 2.7.1.26
   ATP + Riboflavin -> ADP + FMN + H+  (cytosol)
   Genes: WP_081756656.1

77. FMN adenylyltransferase (FMNAT), EC 2.7.7.2
   ATP + FMN + H+ -> FAD + Diphosphate  (cytosol)
   Genes: WP_081756656.1

78. FMN reductase (FMNRx), EC 1.5.1.42
   FMN + H+ + NADH -> Reduced FMN + NAD+  (cytosol)
   Genes: WP_040950825.1 or WP_040952837.1 or WP_081756800.1

79. FMN reductase (FMNRx2), EC 1.5.1.39
   FMN + H+ + NADPH -> Reduced FMN + NADP+  (cytosol)
   Genes: WP_040950825.1 or WP_081756800.1

80. Glutathione oxidoreductase (GTHOr), EC 1.8.1.7
   Oxidized glutathione + H+ + NADPH <-> 2 Reduced glutathione + NADP+  (cytosol)

81. GTP cyclohydrolase I (GTPCI), EC 3.5.4.16
   GTP + H2O -> 2-Amino-4-hydroxy-6-(erythro-1,2,3-trihydroxypropyl)dihydropteridine triphosphate + Formate + H+  (cytosol)
   Genes: WP_040949605.1

82. Dihydroneopterin triphosphate pyrophosphatase (DNTPPA), EC 3.6.1.67
   2-Amino-4-hydroxy-6-(erythro-1,2,3-trihydroxypropyl)dihydropteridine triphosphate + H2O -> Dihydroneopterin monophosphate + H+ + Diphosphate  (cytosol)
   Genes: WP_040951307.1 or WP_040952112.1

83. Dihydroneopterin monophosphate dephosphorylase (DNMPPA), EC 3.6.1.-
   Dihydroneopterin monophosphate + H2O -> Dihydroneopterin + Phosphate  (cytosol)
   Genes: WP_040951307.1 or WP_040951693.1 or WP_040952112.1

84. GTP cyclohydrolase II (25drapp) (GTPCII2), EC 3.5.4.25
   GTP + 3 H2O -> 2,5-Diamino-6-(ribosylamino)-4-(3H)-pyrimidinone 5'-phosphate + Formate + 2 H+ + Diphosphate  (cytosol)

85. Diaminohydroxyphosphoribosylaminopryrimidine deaminase (25drapp) (DHPPDA2), EC 3.5.4.26
   2,5-Diamino-6-(ribosylamino)-4-(3H)-pyrimidinone 5'-phosphate + H+ + H2O -> 5-Amino-6-(5'-phosphoribosylamino)uracil + Ammonium  (cytosol)
   Genes: WP_040951243.1

86. 5-amino-6-(5-phosphoribosylamino)uracil reductase (APRAUR), EC 1.1.1.193
   5-Amino-6-(5'-phosphoribosylamino)uracil + H+ + NADPH -> 5-Amino-6-(5'-phosphoribitylamino)uracil + NADP+  (cytosol)
   Genes: WP_040951243.1 or WP_040951999.1

87. Pyrimidine phosphatase (PMDPHT), EC 3.1.3.-
   5-Amino-6-(5'-phosphoribitylamino)uracil + H2O -> 4-(1-D-Ribitylamino)-5-aminouracil + Phosphate  (cytosol)

88. GTP diphosphokinase (GTPDPK), EC 2.7.6.5
   ATP + GTP -> AMP + Guanosine 3'-diphosphate 5'-triphosphate + H+  (cytosol)
   Genes: WP_040950062.1 or WP_040951595.1

89. Guanosine 3'-diphosphate 5'-triphosphate 3'-diphosphatase (GDPTPDP), EC 3.1.7.2
   Guanosine 3'-diphosphate 5'-triphosphate + H2O -> GTP + Diphosphate  (cytosol)

90. Hydroxyethylthiazole kinase (HETZK), EC 2.7.1.50
   4-Methyl-5-(2-hydroxyethyl)-thiazole + ATP -> 4-Methyl-5-(2-phosphoethyl)-thiazole + ADP + H+  (cytosol)
   Genes: WP_040948281.1

91. Hydroxymethylpyrimidine kinase (ATP) (HMPK1), EC 2.7.1.49
   4-Amino-5-hydroxymethyl-2-methylpyrimidine + ATP -> 4-Amino-2-methyl-5-phosphomethylpyrimidine + ADP + H+  (cytosol)
   Genes: WP_040948282.1 or WP_040950426.1

92. Phosphomethylpyrimidine kinase (PMPK), EC 2.7.4.7
   4-Amino-2-methyl-5-phosphomethylpyrimidine + ATP -> 2-Methyl-4-amino-5-hydroxymethylpyrimidine diphosphate + ADP  (cytosol)
   Genes: WP_040948282.1 or WP_040950426.1

93. Isochorismate synthase (ICHORS), EC 5.4.4.2
   Chorismate <-> Isochorismate  (cytosol)

94. Isochorismatase (ICHORT), EC 3.3.2.1
   H2O + Isochorismate -> 2,3-Dihydro-2,3-dihydroxybenzoate + Pyruvate  (cytosol)
   Genes: WP_040951026.1

95. 2,3-dihydro-2,3-dihydroxybenzoate dehydrogenase (DHBD), EC 1.3.1.28
   2,3-Dihydro-2,3-dihydroxybenzoate + NAD+ <-> 2,3-Dihydroxybenzoate + H+ + NADH  (cytosol)
   Genes: WP_040948985.1

96. 2,3-dihydroxybenzoate adenylate synthase (DHBS), EC 2.7.7.58
   2,3-Dihydroxybenzoate + ATP + H+ -> (2,3-Dihydroxybenzoyl)adenylate + Diphosphate  (cytosol)

97. Enterochelin synthase (ENTCS_1)
   3 (2,3-Dihydroxybenzoyl)adenylate + 3 L-seryl-AMP -> 6 AMP + Enterochelin + 6 H+  (cytosol)

98. Lipoyl(octanoyl) transferase (LIPOCT)
   H+ + Octanoyl-ACP (n-C8:0ACP) -> Acyl carrier protein + Octanoate (protein bound)  (cytosol)
   Genes: WP_081756829.1

99. 3-methyl-2-oxobutanoate hydroxymethyltransferase (MOHMT), EC 2.1.2.11
   3-Methyl-2-oxobutanoate + H2O + 5,10-Methylenetetrahydrofolate -> 2-Dehydropantoate + 5,6,7,8-Tetrahydrofolate  (cytosol)
   Genes: WP_040951150.1

100. 2-dehydropantoate 2-reductase (DPR), EC 1.1.1.169
   2-Dehydropantoate + H+ + NADPH -> NADP+ + (R)-Pantoate  (cytosol)
   Genes: WP_040950436.1 or WP_081756629.1

101. NAD diphosphatase (NADDP), EC 3.6.1.9
   H2O + NAD+ -> AMP + 2 H+ + NMN  (cytosol)
   Genes: WP_040952539.1

102. Nicotinamide-nucleotide adenylyltransferase (NMNAT), EC 2.7.7.18
   ATP + H+ + NMN -> NAD+ + Diphosphate  (cytosol)
   Genes: WP_040948301.1 or WP_040950962.1

103. NAD synthase (nh3) (NADS1), EC 6.3.1.5
   ATP + Deamino-NAD+ + Ammonium -> AMP + H+ + NAD+ + Diphosphate  (cytosol)
   Genes: WP_040949592.1

104. Nicotinamidase (NNAM), EC 3.5.1.19
   H2O + Nicotinamide -> Nicotinate + Ammonium  (cytosol)
   Genes: WP_040949559.1 or WP_040951026.1 or WP_040951754.1 or WP_040952508.1

105. Octanoate non-lipoylated apo domain ligase (OCTNLL)
   ATP + H+ + Octanoate (n-C8:0) -> AMP + Octanoate (protein bound) + Diphosphate  (cytosol)
   Genes: WP_040950017.1

106. Ribosylnicotinamide kinase (RNMK), EC 2.7.1.22
   ATP + N Ribosylnicotinamide C11H15N2O5 -> ADP + H+ + NMN  (cytosol)
   Genes: WP_040950962.1

107. (L-seryl)adenylate synthase (SERASr)
   ATP + H+ + L-Serine <-> Diphosphate + L-seryl-AMP  (cytosol)
   Genes: WP_052339373.1

108. Thiamine kinase (TMK), EC 2.7.1.89
   ATP + Thiamin -> ADP + H+ + Thiamin monophosphate  (cytosol)
   Genes: WP_081756888.1

109. D-alanine transaminase (ALATA_D2)
   D-Alanine + Pyridoxal 5'-phosphate -> Pyridoxamine 5'-phosphate + Pyruvate  (cytosol)

110. Hypothetical enyme (HYPOE), EC 3.1.3.74
   H2O + Pyridoxamine 5'-phosphate -> Phosphate + Pyridoxamine  (cytosol)
   Genes: WP_040949498.1

111. Pyridoxamine kinase (PYDAMK), EC 2.7.1.35
   ATP + Pyridoxamine -> ADP + H+ + Pyridoxamine 5'-phosphate  (cytosol)

112. Pyridoxamine 5'-phosphate oxidase (PYAM5PO), EC 1.4.3.5
   H2O + O2 + Pyridoxamine 5'-phosphate -> Hydrogen peroxide + Ammonium + Pyridoxal 5'-phosphate  (cytosol)
   Genes: WP_040949938.1

113. Pyridoxal 5-phosphate phosphatase (PYDXPP), EC 3.1.3.74
   H2O + Pyridoxal 5'-phosphate -> Phosphate + Pyridoxal  (cytosol)
   Genes: WP_040949498.1 or WP_040950590.1

114. Pyridoxal kinase (PYDXK), EC 2.7.1.35
   ATP + Pyridoxal -> ADP + H+ + Pyridoxal 5'-phosphate  (cytosol)

Genes: WP_040949594.1, WP_040953072.1, WP_052339426.1, WP_040953071.1, WP_040953089.1, WP_040949007.1, WP_040950785.1, WP_040950787.1, WP_040951243.1, WP_040951999.1, WP_040951148.1, WP_040948808.1, WP_081756666.1, WP_081757028.1, WP_040952082.1, WP_040953032.1, WP_040948837.1, WP_052339809.1, WP_040950050.1, WP_081756608.1, WP_040951241.1, WP_040948985.1, WP_040950423.1, WP_040950161.1, WP_040950747.1, WP_040951189.1, WP_040951190.1, WP_040951336.1, WP_040950338.1, WP_081756932.1, WP_040951307.1, WP_040951693.1, WP_040952112.1, WP_040952687.1, WP_040950436.1, WP_081756629.1, WP_040948707.1, WP_040951334.1, WP_040949839.1, WP_040950144.1, WP_081756604.1, WP_081756656.1, WP_040950825.1, WP_040952837.1, WP_081756800.1, WP_040949659.1, WP_040950163.1, WP_040952743.1, WP_040950165.1, WP_040950428.1, WP_040953148.1, WP_040949605.1, WP_040950062.1, WP_040951595.1, WP_040948281.1, WP_040950148.1, WP_040948282.1, WP_040950426.1, WP_040949498.1, WP_040950036.1, WP_040952569.1, WP_040952926.1, WP_040951026.1, WP_040951212.1, WP_052339773.1, WP_081756829.1, WP_040950258.1, WP_040950155.1, WP_040953149.1, WP_040953150.1, WP_040951150.1, WP_040952170.1, WP_052339428.1, WP_040952539.1, WP_040949592.1, WP_040948301.1, WP_040950962.1, WP_040949559.1, WP_040951754.1, WP_040952508.1, WP_040953087.1, WP_040950017.1, WP_040952923.1, WP_040950706.1, WP_040951149.1, WP_040951214.1, WP_040951310.1, WP_040952107.1, WP_040953068.1, WP_040950146.1, WP_052339175.1, WP_040950143.1, WP_040950464.1, WP_040952269.1, WP_040948611.1, WP_040949938.1, WP_040950590.1, WP_040953066.1, WP_040951240.1, WP_040951242.1, WP_052339373.1, WP_081756816.1, WP_040952087.1, WP_040948401.1, WP_052339891.1, WP_081756888.1, WP_040948287.1, WP_040950147.1, WP_040950145.1